Cell cycle organisation > mitosis and meiosis > meiotic recombination > meiotic double strand break processing > MRE11-RAD50-NBS1 (MRN) complex > component MRE11
Carpinus fangiana, MapMan bin assignment (PLAZA 5.0)

Identifier: 13.3.5.3.1.1
Parent bin: Cell cycle organisation > mitosis and meiosis > meiotic recombination > meiotic double strand break processing > MRE11-RAD50-NBS1 (MRN) complex

Genes assigned to this bin (1):
- Cfa025591
